Gut microbiome atlas model msp_0309: Nitrotoluene degradation
Organism: unclassified Blautia (metagenomic species pangenome msp_0309)
3 reactions.
The model file names no subsystems; reactions are grouped by the subsystem or pathway that their identifiers have in BiGG, VMH, KEGG or MetaCyc, so a group may be only a fragment of its pathway.

reaction | equation | compartment | EC | gene rule | PMID
rxn07804 | 2 NADPH + 2 H+ + Trinitrotoluene -> H2O + 2 NADP + 4-Hydroxylamino-2,6-dinitrotoluene | cytosol | 1.-.-.- | - | -
rxn07807 | 2 NADH + 2 H+ + Trinitrotoluene -> H2O + 2 NAD + 4-Hydroxylamino-2,6-dinitrotoluene | cytosol | 1.-.-.- | - | -
rxn07832 | 2 NADH + 2 H+ + Trinitrotoluene <-> H2O + 2 NAD + 2-Hydroxylamino-4,6-dinitrotoluene | cytosol | 1.-.-.- | - | -